EMBL GEMs Chryseobacterium vrystaatense LMG 22846: Lysine metabolism
Organism: Chryseobacterium vrystaatense LMG 22846
16 reactions and 10 genes.
The model file names no subsystems; reactions are grouped by the subsystem or pathway that their identifiers have in BiGG, VMH, KEGG or MetaCyc, so a group may be only a fragment of its pathway.

1. Lysine oxygenase (LYSMO), EC 1.13.12.2
   L-Lysine + O2 → CO2 + H+ + H2O + 5-Aminopentanamide  (cytosol)
   Genes: WP_034749864.1

2. APENTAMAH, EC 3.5.1.30
   H2O + 5-Aminopentanamide → 5-Aminopentanoate + Ammonia  (cytosol)
   Genes: WP_034744664.1

3. 5-aminopentanoate:2-oxoglutarate aminotransferase (APTNAT), EC 2.6.1.48
   2-Oxoglutarate + 5-Aminopentanoate ⇌ L-Glutamate + 5-Oxopentanoate  (cytosol)

4. 2 aminoadipate transaminase (AATA), EC 2.6.1.39
   L-Glutamate + 2 Oxoadipate ⇌ 2-Oxoglutarate + L 2 Aminoadipate  (cytosol)

5. Glutarate-semialdehyde:NAD+ oxidoreductase (OXPTNDH), EC 1.2.1.20
   H2O + NAD+ + 5-Oxopentanoate → 2 H+ + NADH + Glutarate  (cytosol)
   Genes: WP_034726756.1 or WP_034746845.1

6. Glutaryl-CoA synthetase (GLCOAS), EC 6.2.1.6
   ATP + CoA + Glutarate → ADP + Phosphate + Glutaryl-CoA  (cytosol)
   Genes: WP_034704619.1

7. Glutaryl-CoA dehydrogenase (citosol) (GLUTCOADHc), EC 1.3.99.7
   FAD + H+ + Glutaryl-CoA → Crotonoyl-CoA + CO2 + FADH2  (cytosol)
   Genes: WP_034750945.1

8. Lysine racemase (LYSRC), EC 5.1.1.9
   L-Lysine ⇌ D-Lysine  (cytosol)

9. D Lysinepyruvate aminotransferase (DLYSPYRAT)
   Pyruvate + D-Lysine ⇌ D-Alanine + 6-Amino-2-oxohexanoate  (cytosol)

10. PPD2CSPp spontaneous cyclization reaction (AOXHEXCYCL)
   6-Amino-2-oxohexanoate ⇌ H2O + Delta1-Piperideine-2-carboxylate  (cytosol)

11. L PipecolateNADP 2 oxidoreductase (1PPDCRc), EC 1.5.1.21
   H+ + NADPH + Delta1-Piperideine-2-carboxylate → NADP+ + L-Pipecolate  (cytosol)

12. L Pipecolateoxygen 1 6 oxidoreductase (LPCOXc), EC 1.5.3.7
   O2 + L-Pipecolate → H+ + Hydrogen peroxide + 2,3,4,5-Tetrahydropyridine-2-carboxylate  (cytosol)
   Genes: WP_034741228.1

13. AAPSAS (AADSACYCL), EC 1.2.1.31, 1.4.1.18
   H+ + H2O + 2,3,4,5-Tetrahydropyridine-2-carboxylate ⇌ L 2 Aminoadipate 6 semialdehyde  (cytosol)

14. L-aminoadipate-semialdehyde dehydrogenase (NADH) (AASAD3), EC 1.2.1.31
   H2O + NAD+ + L 2 Aminoadipate 6 semialdehyde → 2 H+ + NADH + L 2 Aminoadipate  (cytosol)
   Genes: WP_034750594.1

15. 2 Oxoadipatelipoamde 2 oxidoreductase decarboxylating and acceptor succinylating (OXOADLR), EC 1.2.4.2
   H+ + 2 Oxoadipate + Lipoamide → CO2 + S-Glutaryldihydrolipoamide  (cytosol)
   Genes: WP_034745210.1

16. Glutaryl CoAdihydrolipoamide S succinyltransferase (GLCOASYNT), EC 2.3.1.61
   CoA + S-Glutaryldihydrolipoamide → Dihydrolipoamide + Glutaryl-CoA  (cytosol)
   Genes: WP_034745212.1